MapMan bin: RNA processing > organelle machinery > RNA homeostasis > ribonuclease activities > endoribonuclease (MNU)
Species: Manihot esculenta
Database: MapMan bin assignment (MapMan store resource 540)
Identifier: 16.6.3.1.5
Parent bin: RNA processing > organelle machinery > RNA homeostasis > ribonuclease activities

Genes assigned to this bin (1):
- LOC110630136 (uncharacterized LOC110630136)
